Fatty acid activation in Nocardia jiangxiensis NBRC 101359
Subsystem of EMBL GEMs Nocardia jiangxiensis NBRC 101359, a genome-scale metabolic model of Nocardia jiangxiensis NBRC 101359. It holds 6 reactions and 9 genes.
The model file names no subsystems; reactions are grouped by the subsystem or pathway that their identifiers have in BiGG, VMH, KEGG or MetaCyc, so a group may be only a fragment of its pathway.

- ATP + CoA + Hexadecanoate (n-C16:0) -> AMP + Palmitoyl-CoA (n-C16:0CoA) + Diphosphate in the cytosol. Fatty acid  CoA ligase  hexadecanoate (EC 6.2.1.3), encoded by WP_040822051.1 or WP_040822658.1 or WP_040825129.1 or WP_040825250.1 or WP_040827408.1 or WP_040832302.1 or WP_051193546.1 or WP_051194430.1.
- ATP + CoA + Hexadecenoate (n-C16:1) -> AMP + Hexadecenoyl-CoA (n-C16:1CoA) + Diphosphate in the cytosol. Fatty acid  CoA ligase  hexadecenoate, encoded by WP_040822658.1 or WP_040825250.1 or WP_051193546.1 or WP_051194430.1.
- ATP + CoA + Octadecanoate (n-C18:0) -> AMP + Diphosphate + Stearoyl-CoA (n-C18:0CoA) in the cytosol. Fatty acid  CoA ligase  octadecanoate (EC 6.2.1.3), encoded by WP_040822658.1.
- ATP + CoA + Octadecenoate (n-C18:1) -> AMP + Octadecenoyl-CoA (n-C18:1CoA) + Diphosphate in the cytosol. Fatty acid  CoA ligase  octadecenoate, encoded by WP_040821530.1 or WP_040822658.1 or WP_040825250.1 or WP_051193546.1 or WP_051194430.1.
- ATP + CoA + Arachidic acid -> AMP + Diphosphate + Arachidyl coenzyme A in the cytosol. Fatty-acid--CoA ligase, encoded by WP_040822658.1.
- ATP + CoA + Octanoate (n-C8:0) -> AMP + Octanoyl-CoA (n-C8:0CoA) + Diphosphate in the cytosol. Fatty-acid--CoA ligase (octanoate) (EC 6.2.1.3), encoded by WP_040822658.1 or WP_040832302.1.